Redox homeostasis > thiol-based redox regulation > thioredoxin reductase activities > ferredoxin-dependent thioredoxin reductase (FTR) complex
Ceratophyllum demersum, MapMan bin assignment (PLAZA 5.0)

Identifier: 10.4.1.2
Parent bin: Redox homeostasis > thiol-based redox regulation > thioredoxin reductase activities
Child terms with annotated genes: Redox homeostasis > thiol-based redox regulation > thioredoxin reductase activities > ferredoxin-dependent thioredoxin reductase (FTR) complex > subunit alpha (4); Redox homeostasis > thiol-based redox regulation > thioredoxin reductase activities > ferredoxin-dependent thioredoxin reductase (FTR) complex > subunit beta (1)

Redox homeostasis > thiol-based redox regulation > thioredoxin reductase activities > ferredoxin-dependent thioredoxin reductase (FTR) complex > subunit alpha (4):
- CDE05G2330
- CDE11G0284
- CDE01G0630
- CDE12G0350

Redox homeostasis > thiol-based redox regulation > thioredoxin reductase activities > ferredoxin-dependent thioredoxin reductase (FTR) complex > subunit beta (1):
CDE04G0448
